Protoporphyrin-IX biosynthesis in Arachidicoccus ginsenosidivorans

Class: Porphyrin-containing compound metabolism. Proteins placed by automatic annotation (unreviewed entries).

Sub-pathway: 5-aminolevulinate from L-glutamyl-tRNA(Glu)
Step 1 of 2: glutamyl-tRNA reductase (EC 1.2.1.70). Genes: hemA (FSB73_09085, A0A5B8VJS3)
  (S)-4-amino-5-oxopentanoate + tRNA(Glu) + NADP(+) = L-glutamyl-tRNA(Glu) + NADPH + H(+) [RHEA:12344]
Step 2 of 2: glutamate-1-semialdehyde 2,1-aminomutase (EC 5.4.3.8). Genes: hemL (FSB73_08935, A0A5B8VJW5)
  (S)-4-amino-5-oxopentanoate = 5-aminolevulinate [RHEA:14265]

Sub-pathway: coproporphyrinogen-III from 5-aminolevulinate
Step 1 of 4: porphobilinogen synthase (EC 4.2.1.24). Genes: hemB (FSB73_09060, A0A5B8VJR7)
  2 5-aminolevulinate = porphobilinogen + 2 H2O + H(+) [RHEA:24064]

Sub-pathway: protoporphyrin-IX from protoporphyrinogen-IX
Step 1 of 1. Genes: FSB73_05285 (A0A5B8VJG0)
  protoporphyrinogen IX + 3 A = protoporphyrin IX + 3 AH2 [RHEA:62000]
